Pyridoxal 5'-phosphate biosynthesis in Eutypa lata UCREL1

Class: Cofactor biosynthesis. Proteins placed by automatic annotation (unreviewed entries).

Member: pyridoxal 5'-phosphate synthase (glutamine hydrolyzing) (EC 4.3.3.6). Genes: UCREL1_7287 (M7SMU4)
  aldehydo-D-ribose 5-phosphate + D-glyceraldehyde 3-phosphate + L-glutamine = pyridoxal 5'-phosphate + L-glutamate + phosphate + 3 H2O + H(+) [RHEA:31507]
